# Fructose and mannose metabolism - Devosia oryziradicis
KEGG pathway doy00051
Organism: Devosia oryziradicis (Prokaryotes > Bacteria > Alphaproteobacteria > Devosia)
Genes are placed on KEGG's reference pathway by orthology. The organism may not use every step.
Class: Metabolism > Carbohydrate metabolism

[GDP-Man biosynthesis, Fru-6P => GDP-Man (module M01000, complete in this genome)]
1) D-Fructose 6-phosphate <=> D-Mannose 6-phosphate. D-Mannose 6-phosphate <=> D-Fructose 6-phosphate (R00772, EC 5.3.1.8). Catalysed by mannose-6-phosphate isomerase: JI749_13895.
2) D-Mannose 6-phosphate <=> D-Mannose 1-phosphate (R01818, EC 5.4.2.8). Catalysed by phosphomannomutase: JI749_10450.
3) D-Mannose 1-phosphate => GDP-mannose. GTP + D-Mannose 1-phosphate <=> Diphosphate + GDP-mannose (R00885, EC 2.7.7.13). Catalysed by mannose-1-phosphate guanylyltransferase: JI749_10490.

[Further reactions]
* D-Fructose => D-Fructose 6-phosphate. ATP + D-Fructose <=> ADP + D-Fructose 6-phosphate (R00760, EC 2.7.1.4). Catalysed by fructokinase: JI749_05080.
* D-Fructose 1,6-bisphosphate => D-Fructose 6-phosphate. D-Fructose 1,6-bisphosphate + H2O <=> D-Fructose 6-phosphate + Orthophosphate (R00762, EC 3.1.3.11). Catalysed by fructose-1,6-bisphosphatase I: JI749_14470; fructose-1,6-bisphosphatase II / sedoheptulose-1,7-bisphosphatase: glpX (JI749_13180).
* D-Fructose 1,6-bisphosphate <=> D-Glyceraldehyde 3-phosphate. D-Fructose 1,6-bisphosphate <=> Glycerone phosphate + D-Glyceraldehyde 3-phosphate (R01068, EC 4.1.2.13). Catalysed by fructose-bisphosphate aldolase, class I: JI749_05985.
* D-Glyceraldehyde 3-phosphate <=> Glycerone phosphate (R01015, EC 5.3.1.1). Catalysed by triosephosphate isomerase (TIM): JI749_11280.
* D-Fructose 1-phosphate <=> Glycerone phosphate + D-Glyceraldehyde (R02568, EC 4.1.2.13). Catalysed by fructose-bisphosphate aldolase, class I: JI749_05985.
* D-Mannose => D-Mannose 6-phosphate. Protein N(pi)-phospho-L-histidine + D-Mannose <=> Protein histidine + D-Mannose 6-phosphate (R02630, EC 2.7.1.191). Catalysed by mannose PTS system EIIA component: JI749_00930.
* L-Rhamnose <=> L-Rhamnulose (R02437, EC 5.3.1.14). Catalysed by L-rhamnose isomerase / sugar isomerase: rhaI (JI749_15420).
* 2-Dehydro-3-deoxy-L-rhamnonate => 2,4-Diketo-3-deoxy-L-fuconate. 2-Dehydro-3-deoxy-L-rhamnonate + NAD+ <=> 2,4-Diketo-3-deoxy-L-fuconate + NADH + H+ (R11339, EC 1.1.1.401). Catalysed by 2-dehydro-3-deoxy-L-rhamnonate dehydrogenase (NAD+): JI749_15590.
* 2,4-Diketo-3-deoxy-L-fuconate => (S)-Lactate. 2,4-Diketo-3-deoxy-L-fuconate + H2O <=> (S)-Lactate + Pyruvate (R10691, EC 3.7.1.26). Catalysed by 2,4-didehydro-3-deoxy-L-rhamnonate hydrolase: JI749_04990.
* alpha-D-Glucose <=> D-Fructose (R00878, EC 5.3.1.5). Catalysed by xylose isomerase: xylA (JI749_02545).
* D-Sorbitol => alpha-D-Glucose. D-Sorbitol + Oxygen <=> alpha-D-Glucose + Hydrogen peroxide (R11620, EC 1.1.3.41). Catalysed by alditol oxidase: JI749_10550.
* L-Fucose => L-Fucono-1,5-lactone. L-Fucose + NAD+ <=> L-Fucono-1,5-lactone + NADH + H+ (R08926, EC 1.1.1.122). Catalysed by D-threo-aldose 1-dehydrogenase: JI749_09855.
* 2-Dehydro-3-deoxy-L-fuconate => 2,4-Diketo-3-deoxy-L-fuconate. 2-Dehydro-3-deoxy-L-fuconate + NAD+ <=> 2,4-Diketo-3-deoxy-L-fuconate + NADH + H+ (R10690, EC 1.1.1.434). Catalysed by 2-dehydro-3-deoxy-L-fuconate 4-dehydrogenase: JI749_17215.
* alpha-L-Fucopyranose <=> beta-L-Fucopyranose (R10764, EC 5.1.3.29). Catalysed by L-fucose mutarotase: JI749_04995.
* Mannitol <=> D-Fructose. Mannitol + NAD+ <=> D-Fructose + NADH + H+ (R00868, EC 1.1.1.67). Catalysed by mannitol 2-dehydrogenase: JI749_07085.

[Modules complete in this genome]
* GDP-Man biosynthesis, Fru-6P => GDP-Man (M01000)
